Organism: Oryza sativa ssp. japonica
Source: MapMan bin assignment (PLAZA 5.0)

Genes assigned to this bin (1):
- LOC4339627 (urease accessory protein G-like)

MapMan bin: Amino acid metabolism > degradation > arginine > urease accessory protein activities > urease accessory protein (ureG)
Identifier: 4.2.1.3.3
Parent bin: Amino acid metabolism > degradation > arginine > urease accessory protein activities
